Glycolysis and gluconeogenesis
Organism: Mus musculus. WikiPathways WP534.
This pathway was inferred from Homo sapiens pathway WP534.gpml (WP534_r141823) with a 93.0% conversion rate.
Classified as: gluconeogenesis pathway; glycolysis pathway; citric acid cycle pathway; glycolysis/gluconeogenesis pathway

Glycolysis is the metabolic pathway that converts glucose C6H12O6, into pyruvate, CH3COCOO- and H+. The free energy released in this process is used to form the ATP and NADH.
Gluconeogenesis is a metabolic pathway that results in the generation of glucose from non-carbohydrate carbon substrates such as pyruvate, lactate, glycerol, glucogenic amino acids, and fatty acids.
Description adapted from Wikipedia.

Proteins on this pathway have targeted assays available via the CPTAC Assay Portal.

How the pathway is wired (the order is not curated; it follows the arrows of the diagram):
1. Glucose leads to Glucose (stimulated by (Slc2a4, Slc2a1, Slc2a2, Slc2a5, SLC2A3))
2. Glucose is converted to Glucose-6P (catalysed by (Gck, Hk2, Hk3, Hk1))
3. Glucose-6P is converted to Glucose (catalysed by G6pc (G6pc1))
4. Glucose-6P <-> [Pentose phosphate pathway]
5. Glucose-6P is converted to Glucose-6P (open) (catalysed by PGI)
6. Glucose-6P leads to [Glycogen metabolism]
7. Glucose-6P is converted to Fructose 6P
8. Glucose-6P (open) is converted to Fructose 6P (open) (catalysed by PGI)
9. Fructose 6P (open) is converted to Fructose 6P (catalysed by PGI)
10. Fructose 6P is converted to Glucose-6P (catalysed by Gpi1)
11. Fructose 6P is converted to Fructose-1,6BP (catalysed by (Pfkm, Pfkp, Pfkl))
12. Fructose-1,6BP is converted to Fructose 6P (catalysed by (Fbp1, Fbp2))
13. Fructose-1,6BP is converted to Glyceraldehyde 3P + Dihydroxyacetone-P (catalysed by (Aldob, Aldoc, Aldoart2))
14. Glyceraldehyde 3P is converted to Fructose-1,6BP (catalysed by (Aldob, Aldoc, Aldoart2))
15. Glyceraldehyde 3P is converted to Dihydroxyacetone-P
16. Glyceraldehyde 3P is converted to 1,3BP-Glycerate (catalysed by Gapdh)
17. Dihydroxyacetone-P is converted to Glyceraldehyde 3P (catalysed by Tpi1)
18. Dihydroxyacetone-P leads to [Triglyceride synthesis]
19. 1,3BP-Glycerate is converted to Glyceraldehyde 3P (catalysed by Gapdh)
20. 1,3BP-Glycerate is converted to 3P-Glycerate (catalysed by (Pgk2, Pgk1))
21. 3P-Glycerate is converted to 1,3BP-Glycerate (catalysed by (Pgk2, Pgk1))
22. 3P-Glycerate is converted to 2P-Glycerate (catalysed by Pgam1:Pgam2 complex)
23. 2P-Glycerate is converted to 3P-Glycerate (catalysed by Pgam1:Pgam2 complex)
24. 2P-Glycerate is converted to P-enolpyruvate (catalysed by Eno3:Eno2:Eno1 complex)
25. P-enolpyruvate is converted to 2P-Glycerate (catalysed by Eno3:Eno2:Eno1 complex)
26. P-enolpyruvate is converted to Pyruvate (catalysed by (Pkm, Pklr))
27. Pyruvate leads to Pyruvate (catalysed by Mpc1:Mpc2 complex)
28. Pyruvate is converted to Lactate (catalysed by LDHA:Ldhb:Ldhal6b:Ldhc complex)
29. Pyruvate leads to Oxaloacetate (catalysed by Pcx)
30. Pyruvate is converted to Acetyl-CoA (catalysed by Dlat:Pdha1:Dld complex)
31. Oxaloacetate is converted to Aspartate (catalysed by Got2)
32. Oxaloacetate is converted to Malate (catalysed by Mdh2)
33. Aspartate is converted to Oxaloacetate (catalysed by Got2)
34. Malate is converted to Oxaloacetate (catalysed by Mdh2)
35. Acetyl-CoA leads to [TCA cycle]
36. [TCA cycle] leads to Malate (dashed line)
37. Lactate is converted to Pyruvate (catalysed by LDHA:Ldhb:Ldhal6b:Ldhc complex)
38. Gluconeogenesis is converted to Gluconeogenesis
39. Aspartate <-> Aspartate
40. Aspartate is converted to Oxaloacetate (catalysed by Got1)
41. Oxaloacetate is converted to Aspartate (catalysed by Got1)
42. Oxaloacetate is converted to P-enolpyruvate (catalysed by Pck1)
43. Oxaloacetate is converted to Malate (catalysed by Mdh1)
44. Malate is converted to Oxaloacetate (catalysed by Mdh1)
45. Malate <-> Malate

Members (45): Mdh2, Tpi1, Pck1, Pkm, Slc2a4, Mdh1, Gapdh, Ldha, Slc2a1, Ldhb, Eno3, Pgam1, Pfkm, Ldhal6b, Eno2, Dlat, Pgk2, Slc2a2, Pfkp, Pgk1, Mpc1, G6pc1, Pdha1, Aldob, Eno1, Gck, Pcx, Ldhc, Pfkl, Slc2a5, Fbp1, Hk2, Aldoc, Pgam2, Got2, Pklr, Fbp2, Aldoart2, Hk3, Slc2a3, Mpc2, Hk1, Got1, Dld, Gpi1

Compounds: Glucose (HMDB0000122), Oxaloacetate (HMDB0000223), Glyceraldehyde 3P (HMDB0001112), Pyruvate (HMDB0000243), 1,3BP-Glycerate (HMDB0001270), Lactate (HMDB0000190), P-enolpyruvate (HMDB0000263), Fructose 6P (CHEBI:61527), Fructose-1,6BP (HMDB0001058), Malate (HMDB0000744), Acetyl-CoA (HMDB0001206), Aspartate (HMDB0000191), 3P-Glycerate (HMDB0000807), 2P-Glycerate (HMDB0000362), Glucose-6P (CHEBI:75052), Dihydroxyacetone-P (HMDB0001473), Glucose-6P (open) (CHEBI:57584), Fructose 6P (open) (CHEBI:57579)

Linked pathways: Pentose phosphate pathway; Glycogen metabolism; Triglyceride synthesis; TCA cycle
Diagram labels: Cytosol; Mitochondrion
Notes on components:
- G6pc (G6pc1): Not present in brain and muscle, so those organs can not produce their own glucose in the gluconeogenesis pathway
- Gck: Gck is mainly active in liver
- Glucose-6P: Glucose-6-Phosphate (2-)
- Glucose-6P (open): D-Glucose-6-Phosphate (2-) open form
- PGI: phosphoglucose isomerase (PGI)
- Fructose 6P (open): fructose-6-phosphate (2-) open form
- Gpi1: glucose-6-phosphate isomerase
References:
- Bricker DK et al. (2012) A mitochondrial pyruvate carrier required for pyruvate uptake in yeast, Drosophila, and humans. Science. PMID 22628558